Organism: Homo sapiens
Modification: phosphorylation
Evidence: text mining, prediction, high-throughput screens or automatic expansion of pathway diagrams; not curated as such by hand; the effect may be indirect

Proteins and sites reported downstream:
1. ERBB2: Tyr1248 [Sparser; PMID 26114632]
2. HSF1: Ser326 [REACH; PMID 31614463]
3. TUBA4A: Tyr272 [Sparser; PMID 21966499]

Upstream protein: TAC1
Protein name: Protachykinin-1